Reactions with no subsystem in Desulfovibrionaceae bacterium CIM:MAG 900 (metagenomic species pangenome msp_0226) (part 1 of 3)
Subsystem of Gut microbiome atlas model msp_0226, a genome-scale metabolic model of Desulfovibrionaceae bacterium CIM:MAG 900 (metagenomic species pangenome msp_0226). It holds 590 reactions.

1. Triphosphate phosphohydrolase, EC 3.6.1.25, 3.6.1.1
   Phosphate + PPi -> H2O + Triphosphate  (cytosol)

2. ATP:polyphosphate phosphotransferase, EC 2.7.4.1
   ADP + H+ + Triphosphate -> ATP + PPi  (cytosol)

3. adenylate kinase (Inorganic triphosphate), EC 2.7.4.3
   AMP + H+ + Triphosphate <-> ADP + PPi  (cytosol)

4. Adenosine 3',5'-bisphosphate 3'(2')-phosphohydrolase, EC 3.1.3.7
   H2O + Adenosine 3-5-bisphosphate -> Phosphate + AMP + H+  (cytosol)

5. S-Adenosyl-L-homocysteine aminohydrolase, EC 3.5.4.28
   NH3 + S-Inosyl-L-homocysteine -> H2O + S-Adenosyl-homocysteine + H+  (cytosol)

6. S-Adenosyl-L-methionine:uroporphyrin-III C-methyltransferase, EC 2.1.1.107
   2 S-Adenosyl-L-methionine + 2 H+ + Uroporphyrin III <-> 2 S-Adenosyl-homocysteine + Sirohydrochlorin  (cytosol)

7. S-adenosyl-L-methionine:cobalt-factor-II C20-methyltransferase, EC 2.1.1.151
   S-Adenosyl-L-methionine + Cobalt-precorrin 2 <-> S-Adenosyl-homocysteine + H+ + Cobalt-precorrin 3  (cytosol)

8. uroporphyrinogen methyltransferase, EC 2.1.1.107
   2 S-Adenosyl-L-methionine + UroporphyrinogenIII <-> 2 S-Adenosyl-homocysteine + 4 H+ + Sirohydrochlorin  (cytosol)

9. sirohydrochlorin ferrochelatase
   Fe2+ + Sirohydrochlorin <-> 2 H+ + Siroheme  (cytosol)

10. Biomass_Bacteria
   54.613 H2O + 59.98 ATP + 0.001787 NAD + 4.5e-05 NADH + 0.000335 NADPH + 0.000112 NADP + 0.000168 CoA + 0.01128 NH3 + 0.000223 FAD + 0.000223 Pyridoxal phosphate + 0.000223 S-Adenosyl-L-methionine + 0.000279 Acetyl-CoA + 0.2557 L-Glutamate + 0.000223 Heme + 0.003008 Mn2+ + 0.5953 Glycine + 0.003008 Zn2+ + 0.4991 L-Alanine + 0.2091 GTP + 0.3334 L-Lysine + 0.2342 L-Aspartate + 0.000223 GSH + 0.00376 Sulfate + 0.2874 L-Arginine + 0.1298 CTP + 0.2557 L-Glutamine + 0.2097 L-Serine + 0.000223 TPP + 0.003008 Cu2+ + 0.1493 L-Methionine + 0.1401 UTP + 0.004512 Ca2+ + 0.05523 L-Tryptophan + 0.18 L-Phenylalanine + 0.134 L-Tyrosine + 3.1e-05 Malonyl-CoA + 9.8e-05 Succinyl-CoA + 0.08899 L-Cysteine + 0.000223 Tetrahydrofolate + 0.004512 Cl- + 0.4378 L-Leucine + 0.02481 dATP + 0.03327 Putrescine + 0.0921 L-Histidine + 0.000223 5-10-Methylenetetrahydrofolate + 0.2148 L-Proline + 0.2342 L-Asparagine + 0.003008 Co2+ + 0.4119 L-Valine + 0.2465 L-Threonine + 0.000223 10-Formyltetrahydrofolate + 0.000223 Chorismate + 0.000223 Riboflavin + 0.02561 dGTP + 0.007519 Mg + 0.006744 Spermidine + 0.2823 L-Isoleucine + 0.000223 5-Methyltetrahydrofolate + 0.02561 dCTP + 0.02481 TTP + 0.000223 Siroheme + 5.5e-05 Bactoprenyl diphosphate + 0.006767 Fe2+ + 0.006767 fe3 + 0.001345 two linked disacharide tripeptide murein units (uncrosslinked, middle of chain) + 0.000605 two disacharide linked murein units, tripeptide crosslinked tetrapeptide (A2pm->D-ala) (middle of chain) + 0.005381 two linked disacharide tetrapeptide murein units (uncrosslinked, middle of chain) + 0.005448 two disacharide linked murein units, tetrapeptide corsslinked tetrapeptide (A2pm->D-ala) (middle of chain) + 0.000673 three disacharide linked murein units (tetrapeptide crosslinked tetrapeptide (A2pm->D-ala) & tetrapeptide corsslinked tetrapeptide (A2pm->D-ala)) (middle of chain) -> 59.81 ADP + 58.8062 Phosphate + 0.7498 PPi + 59.81 H+ + Biomass  (cytosol)

11. 2,3-Diaminopropionate ammonia-lyase, EC 4.3.1.15
   H2O + H+ + 2,3-Diaminopropionate -> 2 NH3 + Pyruvate  (cytosol)

12. Cystathionine L-homocysteine-lyase (deaminating), EC 4.4.1.8
   H2O + Cystathionine <-> NH3 + Pyruvate + Homocysteine  (cytosol)

13. 2-Acetolactate pyruvate-lyase (carboxylating), EC 2.2.1.6
   TPP + ALCTT <-> Pyruvate + 2-Hydroxyethyl-ThPP  (cytosol)

14. (2S)-2-{[1-(R)-carboxyethyl]amino}pentanoate dehydrogenase (NAD+,, EC 1.5.1.28
   NADH + Pyruvate + H+ + L-Norvaline -> H2O + NAD + (2S)-2-{[1-(R)-Carboxyethyl]amino}pentanoate  (cytosol)

15. rxn05938, EC 1.2.7.1
   CoA + Pyruvate + Oxidizedferredoxin -> CO2 + Acetyl-CoA + H+ + Reducedferredoxin  (cytosol)

16. Acetyl-CoA:maltose O-acetyltransferase, EC 2.3.1.79
   Acetyl-CoA + Maltose -> CoA + Acetyl-maltose  (cytosol)

17. Acetyl-CoA:kanamycin-B N6'-acetyltransferase, EC 2.3.1.82
   Acetyl-CoA + Bekanamycin -> CoA + H+ + N6'-Acetylkanamycin-B  (cytosol)

18. Acetyl-CoA:chloramphenicol O3-acetyltransferase, EC 2.3.1.28
   Acetyl-CoA + Chloramphenicol -> CoA + Chloramphenicol 3-acetate  (cytosol)

19. Acetyl-CoA:2-deoxystreptamine-antibiotic N3'-acetyltransferase, EC 2.3.1.81
   Acetyl-CoA + 2-Deoxystreptamine antibiotic -> CoA + N3'-Acetyl-2-deoxystreptamine antibiotic  (cytosol)

20. Acetyl-CoA:carbon-dioxide ligase (ADP-forming), EC 6.4.1.2
   Acetyl-CoA + Carboxybiotin-carboxyl-carrier protein -> Malonyl-CoA + Holo-[carboxylase]  (cytosol)

21. biotin-carboxyl-carrier-protein:carbon-dioxide ligase (ADP-forming), EC 6.3.4.14
   ATP + H2CO3 + Holo-[carboxylase] <-> ADP + Phosphate + H+ + Carboxybiotin-carboxyl-carrier protein  (cytosol)

22. D-glucose O-acetyltransferase, EC 2.3.1.79
   Acetyl-CoA + D-Glucose -> CoA + 6-Acetyl-D-glucose  (cytosol)

23. Spermidine acetyltransferase (N8), EC 2.3.1.57
   Acetyl-CoA + Spermidine -> CoA + H+ + N8-Acetylspermidine  (cytosol)

24. Spermidine acetyltransferase (spermine), EC 2.3.1.57
   2 Acetyl-CoA + Spermine -> 2 CoA + 2 H+ + N1,N12-Diacetylspermine  (cytosol)

25. Acetyl-CoA:histone acetyltransferase, EC 2.3.1.48
   Acetyl-CoA + Histone-L-lysine -> CoA + Acetylhistone  (cytosol)

26. acetyl-CoA:phosphinothricin N-acetyltransferase, EC 2.3.1.183
   Acetyl-CoA + Phosphinothricin <-> CoA + N-Acetylphinothricin  (cytosol)

27. L-Glutamate:ferredoxin oxidoreductase (transaminating), EC 1.4.7.1
   2 L-Glutamate + Oxidizedferredoxin <-> 2-Oxoglutarate + L-Glutamine + 2 H+ + Reducedferredoxin  (cytosol)

28. 4-Hydroxy-L-glutamate:2-oxoglutarate aminotransferase, EC 2.6.1.23, 2.6.1.1
   2-Oxoglutarate + 4-Hydroxy-L-glutamate <-> L-Glutamate + 4-Hydroxy-2-oxoglutarate  (cytosol)

29. 10-Formyltetrahydrofolate:L-glutamate ligase (ADP-forming), EC 6.3.2.12, 6.3.2.17
   ATP + L-Glutamate + 10-Formyltetrahydrofolate -> ADP + Phosphate + H+ + 10-Formyl-THF-L-glutamate  (cytosol)

30. 10-Formyltetrahydrofolyl L-glutamate:L-glutamate gamma-ligase, EC 6.3.2.17
   ATP + L-Glutamate + 10-Formyl-THF-L-glutamate -> ADP + Phosphate + H+ + 10-Formyl-THF-polyglutamate  (cytosol)

31. (5-Glutamyl)-peptide:amino-acid 5-glutamyltransferase, EC 2.3.2.2
   L-Glutamate + H+ + L-3-Cyanoalanine -> H2O + CO2 + gamma-Glutamyl-3-aminopropiononitrile  (cytosol)

32. (5-Glutamyl)-peptide:amino-acid 5-glutamyltransferase, EC 2.3.2.2
   H2O + R-S-Glutathione <-> L-Glutamate + R-S-Alanylglycine  (cytosol)

33. Oxalosuccinate:NADP+ oxidoreductase (decarboxylating), EC 1.1.1.42
   NADPH + CO2 + 2-Oxoglutarate -> NADP + 2 H+ + Oxalosuccinate  (cytosol)

34. 2-oxoglutarate synthase (rev), EC 1.2.7.3
   CO2 + H+ + Succinyl-CoA + Reducedferredoxin <-> CoA + 2-Oxoglutarate + Oxidizedferredoxin  (cytosol)

35. rxn11732, EC 1.1.1.95
   NADH + 2-Oxoglutarate + H+ -> NAD + 2-Hydroxyglutarate  (cytosol)

36. rxn11735, EC 6.4.1.7
   ATP + 2-Oxoglutarate + H2CO3 -> ADP + Phosphate + H+ + Oxalosuccinate  (cytosol)

37. Reduced ferredoxin:H+ oxidoreductase, EC 1.12.7.2
   2 Oxidizedferredoxin + H2 -> 2 H+ + 2 Reducedferredoxin  (cytosol)

38. Ferredoxin:NADP+ oxidoreductase, EC 1.18.1.2
   NADP + H+ + Reducedferredoxin <-> NADPH + Oxidizedferredoxin  (cytosol)

39. 2-oxobutanoate:ferredoxin 2-oxidoreductase (CoA-propionylating), EC 1.2.7.1, 1.2.7.2
   CoA + 2-Oxobutyrate + Oxidizedferredoxin <-> CO2 + H+ + Propionyl-CoA + Reducedferredoxin  (cytosol)

40. 3-(indol-3-yl)pyruvate:ferredoxin oxidoreductase, EC 1.2.7.8
   CO2 + H+ + S-2-(Indol-3-yl)acetyl-CoA + Reducedferredoxin -> CoA + Indolepyruvate + Oxidizedferredoxin  (cytosol)

41. Ferredoxin:NAD oxidoreductase, EC 1.18.1.3
   NADH + Oxidizedferredoxin -> NAD + H+ + Reducedferredoxin  (cytosol)

42. Phosphoenolpyruvate:protein-L-histidine N-pros-phosphotransferase, EC 2.7.3.9
   Pyruvate + H+ + Protein N-pros-phosphohistidine -> Phosphoenolpyruvate + Protein histidine  (cytosol)

43. CTP:pyruvate O2-phosphotransferase, EC 2.7.1.40
   Phosphoenolpyruvate + CDP -> Pyruvate + CTP  (cytosol)

44. PDH2, EC 1.2.7.1
   CoA + Pyruvate + FMN + H+ -> CO2 + Acetyl-CoA + FMNH2  (cytosol)

45. TMDSf, EC 2.1.1.45
   5-10-Methylenetetrahydrofolate + dUMP + FMNH2 <-> FMN + Tetrahydrofolate + dTMP  (cytosol)

46. 5,6,7,8-Tetrahydrofolate:NAD+ oxidoreductase, EC 1.5.1.3
   NAD + Tetrahydrofolate -> NADH + 3 H+ + Folate  (cytosol)

47. 5,6,7,8-Tetrahydrofolate:NADP+ oxidoreductase, EC 1.5.1.3
   NADP + Tetrahydrofolate -> NADPH + 3 H+ + Folate  (cytosol)

48. glycine-cleavage system (lipoamide) irreversible, mitochondrial, EC 2.1.2.10
   Tetrahydrofolate + S-aminomethyldihydrolipoamide <-> NH3 + 5-10-Methylenetetrahydrofolate + Dihydrolipoamide  (cytosol)

49. 5-Methyltetrahyfrofolate:(acceptor) oxidoreductase, EC 1.5.1.20, 1.7.99.5
   5-10-Methylenetetrahydrofolate + FADH2 <-> FAD + 5-Methyltetrahydrofolate  (cytosol)

50. 5,10-Methylenetetrahydrofolate:tRNA-UpsiC, EC 2.1.1.74
   5-10-Methylenetetrahydrofolate + FADH2 + tRNA UpsiC -> FAD + Tetrahydrofolate + tRNA TpsiC  (cytosol)

51. Dihydrolipoamide:NAD+ oxidoreductase, EC 1.8.1.4
   NAD + Dihydrolipoamide <-> NADH + H+ + Lipoamide  (cytosol)

52. glycine-cleavage complex (lipoamide), mitochondrial, EC 1.4.4.2
   Glycine + H+ + Lipoamide <-> CO2 + S-aminomethyldihydrolipoamide  (cytosol)

53. Glutaryl-CoA:dihydrolipoamide S-succinyltransferase, EC 2.3.1.61
   Glutaryl-CoA + Dihydrolipoamide <-> CoA + S-Glutaryldihydrolipoamide  (cytosol)

54. (S)-2-methylbutanoyl-CoA:enzyme N6-(dihydrolipoyl)lysine, EC 2.3.1.168
   Dihydrolipoamide + 2-Methylbutyryl-CoA <-> CoA + S-(2-Methylbutanoyl)-dihydrolipoamide  (cytosol)

55. 3-methylbutanoyl-CoA:enzyme N6-(dihydrolipoyl)lysine, EC 2.3.1.168
   Dihydrolipoamide + Isovaleryl-CoA <-> CoA + S-(3-Methylbutanoyl)-dihydrolipoamide  (cytosol)

56. rxn90004, EC 2.7.1.40
   Pyruvate + dCTP <-> Phosphoenolpyruvate + dCDP  (cytosol)

57. UTP:pyruvate O2-phosphotransferase, EC 2.7.1.40
   UDP + Phosphoenolpyruvate -> Pyruvate + UTP  (cytosol)

58. rxn90005, EC 2.7.1.40
   Pyruvate + TTP <-> Phosphoenolpyruvate + dTDP  (cytosol)

59. ITP:pyruvate O2-phosphotransferase, EC 2.7.1.40
   Phosphoenolpyruvate + IDP -> Pyruvate + ITP  (cytosol)

60. ITP:D-fructose-6-phosphate 1-phosphotransferase, EC 2.7.1.11
   ITP + D-fructose-6-phosphate -> IDP + D-fructose-1,6-bisphosphate  (cytosol)

61. adentylate kinase (ITP), EC 2.7.4.3
   AMP + ITP <-> ADP + IDP  (cytosol)

62. ITP:Sedoheptulose 7-phosphate 1-phosphotransferase, EC 2.7.1.11
   ITP + Sedoheptulose7-phosphate -> IDP + Sedoheptulose 1,7-bisphosphate  (cytosol)

63. UTP:D-fructose-6-phosphate 1-phosphotransferase, EC 2.7.1.11
   UTP + D-fructose-6-phosphate -> UDP + D-fructose-1,6-bisphosphate  (cytosol)

64. UTP:Sedoheptulose 7-phosphate 1-phosphotransferase, EC 2.7.1.11
   UTP + Sedoheptulose7-phosphate -> UDP + Sedoheptulose 1,7-bisphosphate  (cytosol)

65. UDP-N-acetylglucosamine diphosphorylase, EC 2.7.7.23
   UTP + N-Acetyl-D-glucosamine1-phosphate <-> PPi + UDP-N-acetyl-D-galactosamine  (cytosol)

66. CTP:D-fructose-6-phosphate 1-phosphotransferase, EC 2.7.1.11
   CTP + D-fructose-6-phosphate -> CDP + D-fructose-1,6-bisphosphate  (cytosol)

67. CTP:Sedoheptulose 7-phosphate 1-phosphotransferase, EC 2.7.1.11
   CTP + Sedoheptulose7-phosphate -> CDP + Sedoheptulose 1,7-bisphosphate  (cytosol)

68. CDP-diacylglycerol synthetase (n-C12:0), EC 2.7.7.41
   CTP + 1,2-didodecanoyl-sn-glycerol 3-phosphate <-> PPi + CDP-1,2-didodecanoylglycerol  (cytosol)

69. Phosphatidylglycerol synthase (n-C12:0), EC 2.7.8.5
   Glycerol-3-phosphate + CDP-1,2-didodecanoylglycerol <-> CMP + Phosphatidylglycerophosphate didodecanoyl  (cytosol)

70. phosphatidylglycerol phosphate phosphatase (n-C14:0), EC 3.1.3.27
   H2O + Phosphatidylglycerophosphate didodecanoyl -> Phosphate + H+ + Phosphatidylglycerol didodecanoyl  (cytosol)

71. Phospholipase A1 (phosphatidylglycerol, n-C12:0) (periplasm), EC 3.1.1.32
   H2O + Phosphatidylglycerol didodecanoyl -> H+ + ddca + 2-Acyl-sn-glycero-3-phosphoglycerol dodecanoyl  (cytosol)

72. 2-acyl-glycerophospho-ethanolamine acyltransferase (n-C12:0), EC 2.3.1.40
   ATP + H+ + ddca + 2-Acyl-sn-glycero-3-phosphoethanolamine dodecanoyl -> PPi + AMP + phosphatidylethanolamine didodecanoyl  (cytosol)

73. Phospholipase A1 (phosphatidylethanolamine, n-C12:0) (periplasm), EC 3.1.1.32
   H2O + phosphatidylethanolamine didodecanoyl -> H+ + ddca + 2-Acyl-sn-glycero-3-phosphoethanolamine dodecanoyl  (cytosol)

74. 2-acyl-glycerophospho-glycerol acyltransferase (n-C12:0), EC 2.3.1.40
   ATP + H+ + ddca + 2-Acyl-sn-glycero-3-phosphoglycerol dodecanoyl -> PPi + AMP + Phosphatidylglycerol didodecanoyl  (cytosol)

75. Phospholipase A2 (phosphatidylglycerol, n-C12:0) (periplasm), EC 3.1.1.4
   H2O + Phosphatidylglycerol didodecanoyl -> H+ + ddca + 1-Acyl-sn-glycero-3-phosphoglycerol dodecanoyl  (cytosol)

76. acyl-[acyl-carrier-protein] synthetase  (n-C12:0), EC 6.2.1.20
   ATP + H+ + ddca + ACP <-> PPi + AMP + Dodecanoyl-ACP  (cytosol)

77. 1-tetradecanoyl-sn-glycerol 3-phosphate O-acyltransferase (n-C12:0), EC 2.3.1.51
   Dodecanoyl-ACP + 1-dodecanoyl-sn-glycerol 3-phosphate -> ACP + 1,2-didodecanoyl-sn-glycerol 3-phosphate  (cytosol)

78. tetradecanoyl-ACP:[acyl-carrier-protein] transferase, EC 2.3.1.1
   CoA + Myristoyl-ACP <-> Myristoyl-CoA + ACP  (cytosol)

79. G3POA_BS, EC 2.3.1.15
   Glycerol-3-phosphate + 0.1 Palmitoyl-CoA + 0.03 strcoa + 0.03 Myristoyl-CoA + 0.07 fa11coa + 0.17 fa12coa + 0.01 fa1coa + 0.2 fa3coa + 0.34 fa4coa + 0.05 fa6coa <-> CoA + 0.01 1ag3p_BS  (cytosol)

80. glycerol-3-phosphate O-acyltransferase, EC 2.3.1.15
   Glycerol-3-phosphate + 0.1 Palmitoyl-CoA + 0.03 strcoa + 0.03 Myristoyl-CoA + 0.07 Iso-C17:0 CoA + 0.17 Anteiso-C17:0 CoA + 0.01 Iso-C14:0 CoA + 0.2 Iso-C15:0 CoA + 0.34 Anteiso-C15:0 CoA + 0.05 Iso-C16:0 CoA <-> CoA + 0.01 1ag3p_BS  (cytosol)

81. myristoyl-glycerol-3-phosphate O-acyltransferase, EC 2.3.1.15
   Glycerol-3-phosphate + Myristoyl-CoA -> CoA + 1-tetradecanoyl-sn-glycerol 3-phosphate  (cytosol)

82. 1-tetradecanoyl-sn-glycerol 3-phosphate O-acyltransferase (n-C14:0), EC 2.3.1.51
   Myristoyl-ACP + 1-tetradecanoyl-sn-glycerol 3-phosphate -> ACP + 1,2-ditetradecanoyl-sn-glycerol 3-phosphate  (cytosol)

83. acyl-[acyl-carrier-protein] synthetase (n-C14:0), EC 6.2.1.20
   ATP + H+ + Myristic acid + ACP <-> PPi + AMP + Myristoyl-ACP  (cytosol)

84. glycerol-3-phosphate acyltransferase (C14:0), EC 2.3.1.15
   Glycerol-3-phosphate + Myristoyl-ACP -> ACP + 1-tetradecanoyl-sn-glycerol 3-phosphate  (cytosol)

85. acyl-[acyl-carrier-protein] synthetase  (n-C14:1), EC 6.2.1.20
   ATP + H+ + ACP + tetradecenoate <-> PPi + AMP + Tetradecenoyl-ACP  (cytosol)

86. 1-tetradec-7-enoyl-sn-glycerol 3-phosphate O-acyltransferase (n-C14:1), EC 2.3.1.51
   Tetradecenoyl-ACP + 1-tetradec-7-enoyl-sn-glycerol 3-phosphate <-> ACP + 1,2-ditetradec-7-enoyl-sn-glycerol 3-phosphate  (cytosol)

87. acyl-[acyl-carrier-protein] synthetase  (n-C16:0), EC 6.2.1.20
   ATP + H+ + Palmitate + ACP <-> PPi + AMP + Palmitoyl-ACP  (cytosol)

88. 1-hexadecanoyl-sn-glycerol 3-phosphate O-acyltransferase (n-C16:0), EC 2.3.1.51
   Palmitoyl-ACP + 1-hexadecanoyl-sn-glycerol 3-phosphate -> ACP + 1,2-dihexadecanoyl-sn-glycerol 3-phosphate  (cytosol)

89. acyl-[acyl-carrier-protein] synthetase  (n-C16:1), EC 6.2.1.20
   ATP + H+ + ACP + hexadecenoate <-> PPi + AMP + Hexadecenoyl-ACP  (cytosol)

90. 1-hexadec-7-enoyl-sn-glycerol 3-phosphate O-acyltransferase (n-C16:1), EC 2.3.1.51
   Hexadecenoyl-ACP + 1-hexadec-9-enoyl-sn-glycerol 3-phosphate -> ACP + 1,2-dihexadec-9-enoyl-sn-glycerol 3-phosphate  (cytosol)

91. acyl-[acyl-carrier-protein] synthetase  (n-C18:1), EC 6.2.1.20
   ATP + H+ + ACP + octadecenoate -> PPi + AMP + Octadecenoyl-ACP  (cytosol)

92. 1-octadec-7-enoyl-sn-glycerol 3-phosphate O-acyltransferase (n-C18:1), EC 2.3.1.51
   Octadecenoyl-ACP + 1-octadec-11-enoyl-sn-glycerol 3-phosphate <-> ACP + 1,2-dioctadec-11-enoyl-sn-glycerol 3-phosphate  (cytosol)

93. acyl-[acyl-carrier-protein] synthetase  (n-C8:0), EC 6.2.1.20
   ATP + H+ + octanoate + ACP <-> PPi + AMP + Octanoyl-ACP  (cytosol)

94. glycerol-3-phosphate acyltransferase (C14:1), EC 2.3.1.15
   Glycerol-3-phosphate + Tetradecenoyl-ACP <-> ACP + 1-tetradec-7-enoyl-sn-glycerol 3-phosphate  (cytosol)

95. glycerol-3-phosphate acyltransferase (C18:1), EC 2.3.1.15
   Glycerol-3-phosphate + Octadecenoyl-ACP <-> ACP + 1-octadec-11-enoyl-sn-glycerol 3-phosphate  (cytosol)

96. Lysophospholipase L1 (2-acylglycerophosphotidate, n-C18:1) (periplasm), EC 3.1.1.5
   H2O + 1-octadec-11-enoyl-sn-glycerol 3-phosphate -> H+ + Glycerol-3-phosphate + octadecenoate  (cytosol)

97. glycerol-3-phosphate acyltransferase (C12:0), EC 2.3.1.15
   Glycerol-3-phosphate + Dodecanoyl-ACP -> ACP + 1-dodecanoyl-sn-glycerol 3-phosphate  (cytosol)

98. Lysophospholipase L1 (2-acylglycerophosphotidate, n-C12:0) (periplasm), EC 3.1.1.5
   H2O + 1-dodecanoyl-sn-glycerol 3-phosphate -> H+ + Glycerol-3-phosphate + ddca  (cytosol)

99. glycerol-3-phosphate acyltransferase (C16:0), EC 2.3.1.15
   Glycerol-3-phosphate + Palmitoyl-ACP -> ACP + 1-hexadecanoyl-sn-glycerol 3-phosphate  (cytosol)

100. Lysophospholipase L1 (2-acylglycerophosphotidate, n-C16:0) (periplasm), EC 3.1.1.5
   H2O + 1-hexadecanoyl-sn-glycerol 3-phosphate -> H+ + Glycerol-3-phosphate + Palmitate  (cytosol)

101. glycerol-3-phosphate acyltransferase (C16:1), EC 2.3.1.15
   Glycerol-3-phosphate + Hexadecenoyl-ACP -> ACP + 1-hexadec-9-enoyl-sn-glycerol 3-phosphate  (cytosol)

102. Lysophospholipase L1 (2-acylglycerophosphotidate, n-C16:1) (periplasm), EC 3.1.1.5
   H2O + 1-hexadec-9-enoyl-sn-glycerol 3-phosphate -> H+ + Glycerol-3-phosphate + hexadecenoate  (cytosol)

103. glycerol-3-phosphate acyltransferase (C18:0), EC 2.3.1.15
   Glycerol-3-phosphate + Octadecanoyl-ACP -> ACP + 1-octadecanoyl-sn-glycerol 3-phosphate  (cytosol)

104. 1-octadecanoyl-sn-glycerol 3-phosphate O-acyltransferase (n-C18:0), EC 2.3.1.51
   Octadecanoyl-ACP + 1-octadecanoyl-sn-glycerol 3-phosphate -> ACP + 1,2-dioctadecanoyl-sn-glycerol 3-phosphate  (cytosol)

105. CDP-diacylglycerol synthetase (n-C18:0), EC 2.7.7.41
   CTP + 1,2-dioctadecanoyl-sn-glycerol 3-phosphate <-> PPi + CDP-1,2-dioctadecanoylglycerol  (cytosol)

106. Phosphatidylglycerol synthase (n-C18:0), EC 2.7.8.5
   Glycerol-3-phosphate + CDP-1,2-dioctadecanoylglycerol <-> CMP + Phosphatidylglycerophosphate dioctadecanoyl  (cytosol)

107. phosphatidylglycerol phosphate phosphatase (n-C18:0), EC 3.1.3.27
   H2O + Phosphatidylglycerophosphate dioctadecanoyl -> Phosphate + H+ + Phosphatidylglycerol dioctadecanoyl  (cytosol)

108. Phospholipase A1 (phosphatidylglycerol, n-C18:0) (periplasm), EC 3.1.1.32
   H2O + Phosphatidylglycerol dioctadecanoyl -> H+ + ocdca + 2-Acyl-sn-glycero-3-phosphoglycerol octadecanoyl  (cytosol)

109. 2-acyl-glycerophospho-ethanolamine acyltransferase (n-C18:0), EC 2.3.1.40
   ATP + H+ + ocdca + 2-Acyl-sn-glycero-3-phosphoethanolamine (n-C18:0) -> PPi + AMP + phosphatidylethanolamine dioctadecanoyl  (cytosol)

110. Phospholipase A1 (phosphatidylethanolamine, n-C18:0) (periplasm), EC 3.1.1.32
   H2O + phosphatidylethanolamine dioctadecanoyl -> H+ + ocdca + 2-Acyl-sn-glycero-3-phosphoethanolamine (n-C18:0)  (cytosol)

111. 2-acyl-glycerophospho-glycerol acyltransferase (n-C18:0), EC 2.3.1.40
   ATP + H+ + ocdca + 2-Acyl-sn-glycero-3-phosphoglycerol octadecanoyl -> PPi + AMP + Phosphatidylglycerol dioctadecanoyl  (cytosol)

112. Phospholipase A2 (phosphatidylglycerol, n-C18:0) (periplasm), EC 3.1.1.4
   H2O + Phosphatidylglycerol dioctadecanoyl -> H+ + ocdca + 1-Acyl-sn-glycero-3-phosphoglycerol octadecanoyl  (cytosol)

113. fatty-acid-CoA ligase (octadecanoate transport via vectoral Co-A coupling), EC 6.2.1.3
   ATP + CoA + H+ + ocdca -> PPi + AMP + strcoa  (cytosol)

114. stearoyl-1-acylglycerol-3-phosphate O-acyltransferase, EC 2.3.1.51
   strcoa + 1-octadecanoyl-sn-glycerol 3-phosphate -> CoA + 1,2-dioctadecanoyl-sn-glycerol 3-phosphate  (cytosol)

115. Phosphatidate phosphatase (n-C18:0), EC 3.1.3.4
   H2O + 1,2-dioctadecanoyl-sn-glycerol 3-phosphate -> Phosphate + H+ + 1,2-Diacyl-sn-glycerol dioctadecanoyl  (cytosol)

116. diacylglycerol kinase (n-C18:0), EC 2.7.1.107
   ATP + 1,2-Diacyl-sn-glycerol dioctadecanoyl -> ADP + 1,2-dioctadecanoyl-sn-glycerol 3-phosphate  (cytosol)

117. Phospholipase A1 (phosphatidate, n-C18:0) (periplasm), EC 3.1.1.32
   H2O + 1,2-dioctadecanoyl-sn-glycerol 3-phosphate -> H+ + ocdca + 2-octadecanoyl-sn-glycerol 3-phosphate  (cytosol)

118. Phospholipase A2 (phosphatidylethanolamine, n-C18:0) (periplasm), EC 3.1.1.4
   H2O + phosphatidylethanolamine dioctadecanoyl <-> 3 H+ + ocdca + L-2-Lysophosphatidylethanolamine  (cytosol)

119. Lysophospholipase L1 (2-acylglycerophosphoethanolamine, n-C18:0) (periplasm), EC 3.1.1.5
   H2O + H+ + L-2-Lysophosphatidylethanolamine -> Glycerophosphoethanolamine + ocdca  (cytosol)

120. Lysophospholipase L1 (2-acylglycerophosphoethanolamine, n-C18:1) (periplasm), EC 3.1.1.5
   H2O + L-2-Lysophosphatidylethanolamine -> H+ + Glycerophosphoethanolamine + octadecenoate  (cytosol)

121. 2-acyl-glycerophospho-ethanolamine acyltransferase (n-C18:1), EC 2.3.1.40
   ATP + H+ + octadecenoate + 2-Acyl-sn-glycero-3-phosphoethanolamine octadec-11-enoyl -> PPi + AMP + phosphatidylethanolamine dioctadec-11-enoyl  (cytosol)

122. cyclopropane fatty acid synthase (Phosphatidylethanolamine, n-C18:0), EC 2.1.1.79
   2 S-Adenosyl-L-methionine + phosphatidylethanolamine dioctadec-11-enoyl -> 2 S-Adenosyl-homocysteine + 3 H+ + cyclopropane phosphatidylethanolamine dioctadec-11,12-cyclo-anoyl  (cytosol)

123. Phospholipase A1 (phosphatidylethanolamine, n-C18:1) (periplasm), EC 3.1.1.32
   H2O + phosphatidylethanolamine dioctadec-11-enoyl -> H+ + octadecenoate + 2-Acyl-sn-glycero-3-phosphoethanolamine octadec-11-enoyl  (cytosol)

124. 2-acyl-glycerophospho-glycerol acyltransferase (n-C18:1), EC 2.3.1.40
   ATP + H+ + octadecenoate + 2-Acyl-sn-glycero-3-phosphoglycerol octadec-11-enoyl -> PPi + AMP + Phosphatidylglycerol dioctadec-11-enoyl  (cytosol)

125. cyclopropane fatty acid synthase (Phosphatidylglycerol, n-C18:0), EC 2.1.1.79
   2 S-Adenosyl-L-methionine + Phosphatidylglycerol dioctadec-11-enoyl -> 2 S-Adenosyl-homocysteine + 2 H+ + cyclopropane phosphatidylglycerol dioctadec-11,12-cyclo-anoyl  (cytosol)

126. Phospholipase A1 (phosphatidylglycerol, n-C18:1) (periplasm), EC 3.1.1.32
   H2O + Phosphatidylglycerol dioctadec-11-enoyl -> H+ + octadecenoate + 2-Acyl-sn-glycero-3-phosphoglycerol octadec-11-enoyl  (cytosol)

127. fatty-acid-CoA ligase (octadecenoate transport via vectoral Co-A coupling), EC 6.2.1.3
   ATP + CoA + H+ + octadecenoate -> PPi + AMP + Octadecenoyl-CoA  (cytosol)

128. Lysophospholipase L2 (2-acylglycerophosphoglycerol, n-C18:1), EC 3.1.1.5
   H2O + 2-Acyl-sn-glycero-3-phosphoglycerol octadec-11-enoyl -> H+ + Glycerophosphoglycerol + octadecenoate  (cytosol)

129. Glycerophosphodiester phosphodiesterase (Glycerophosphoglycerol), EC 3.1.4.46
   H2O + Glycerophosphoglycerol -> Glycerol-3-phosphate + Glycerol  (cytosol)

130. Phosphatidylglycerol synthase (n-C14:0), EC 2.7.8.5
   Glycerol-3-phosphate + CDP-1,2-ditetradecanoylglycerol <-> CMP + Phosphatidylglycerophosphate ditetradecanoyl  (cytosol)

131. phosphatidylglycerol phosphate phosphatase (n-C14:0), EC 3.1.3.27
   H2O + Phosphatidylglycerophosphate ditetradecanoyl -> Phosphate + H+ + Phosphatidylglycerol ditetradecanoyl  (cytosol)

132. Phospholipase A1 (phosphatidylglycerol, n-C14:0) (periplasm), EC 3.1.1.32
   H2O + Phosphatidylglycerol ditetradecanoyl -> H+ + Myristic acid + 2-Acyl-sn-glycero-3-phosphoglycerol tetradecanoyl  (cytosol)

133. 2-acyl-glycerophospho-ethanolamine acyltransferase (n-C14:0), EC 2.3.1.40
   ATP + H+ + Myristic acid + 2-Acyl-sn-glycero-3-phosphoethanolamine tetradecanoyl -> PPi + AMP + phosphatidylethanolamine ditetradecanoyl  (cytosol)

134. Phospholipase A1 (phosphatidylethanolamine, n-C14:0) (periplasm), EC 3.1.1.32
   H2O + phosphatidylethanolamine ditetradecanoyl -> H+ + Myristic acid + 2-Acyl-sn-glycero-3-phosphoethanolamine tetradecanoyl  (cytosol)

135. 2-acyl-glycerophospho-glycerol acyltransferase (n-C14:0), EC 2.3.1.40
   ATP + H+ + Myristic acid + 2-Acyl-sn-glycero-3-phosphoglycerol tetradecanoyl -> PPi + AMP + Phosphatidylglycerol ditetradecanoyl  (cytosol)

136. Phospholipase A2 (phosphatidylglycerol, n-C14:0) (periplasm), EC 3.1.1.4
   H2O + Phosphatidylglycerol ditetradecanoyl -> H+ + Myristic acid + 1-Acyl-sn-glycero-3-phosphoglycerol tetradecanoyl  (cytosol)

137. Lysophospholipase L1 (2-acylglycerophosphoglycerol, n-C14:0) (periplasm), EC 3.1.1.5
   H2O + 1-Acyl-sn-glycero-3-phosphoglycerol tetradecanoyl -> H+ + Glycerophosphoglycerol + Myristic acid  (cytosol)

138. Lysophospholipase L2 (2-acylglycerophosphoethanolamine, n-C14:0), EC 3.1.1.5
   H2O + 2-Acyl-sn-glycero-3-phosphoethanolamine tetradecanoyl -> H+ + Glycerophosphoethanolamine + Myristic acid  (cytosol)

139. Phospholipase A2 (phosphatidylethanolamine, n-C14:0) (periplasm), EC 3.1.1.4
   H2O + phosphatidylethanolamine ditetradecanoyl -> H+ + Myristic acid + 1-Acyl-sn-glycero-3-phosphoethanolamine tetradecanoyl  (cytosol)

140. Lysophospholipase L1 (2-acylglycerophosphoethanolamine, n-C14:0) (periplasm), EC 3.1.1.5
   H2O + 1-Acyl-sn-glycero-3-phosphoethanolamine tetradecanoyl -> H+ + Glycerophosphoethanolamine + Myristic acid  (cytosol)

141. Phosphatidylserine decarboxylase (n-C14:0), EC 4.1.1.65
   2 H+ + phosphatidylserine ditetradecanoyl <-> CO2 + phosphatidylethanolamine ditetradecanoyl  (cytosol)

142. Lysophospholipase L2 (2-acylglycerophosphoglycerol, n-C14:0), EC 3.1.1.5
   H2O + 2-Acyl-sn-glycero-3-phosphoglycerol tetradecanoyl -> H+ + Glycerophosphoglycerol + Myristic acid  (cytosol)

143. Phosphatidylglycerol synthase (n-C14:1), EC 2.7.8.5
   Glycerol-3-phosphate + CDP-1,2-ditetradec-7-enoylglycerol <-> CMP + Phosphatidylglycerophosphate ditetradec-7-enoyl  (cytosol)

144. phosphatidylglycerol phosphate phosphatase (n-C14:1), EC 3.1.3.27
   H2O + Phosphatidylglycerophosphate ditetradec-7-enoyl -> Phosphate + H+ + Phosphatidylglycerol ditetradec-7-enoyl  (cytosol)

145. Phospholipase A1 (phosphatidylglycerol, n-C14:1) (periplasm), EC 3.1.1.32
   H2O + Phosphatidylglycerol ditetradec-7-enoyl -> H+ + tetradecenoate + 2-Acyl-sn-glycero-3-phosphoglycerol tetradec-7-enoyl  (cytosol)

146. 2-acyl-glycerophospho-ethanolamine acyltransferase (n-C14:1), EC 2.3.1.40
   ATP + H+ + tetradecenoate + 2-Acyl-sn-glycero-3-phosphoethanolamine tetradec-7-enoyl -> PPi + AMP + phosphatidylethanolamine ditetradec-7-enoyl  (cytosol)

147. Phospholipase A1 (phosphatidylethanolamine, n-C14:1) (periplasm), EC 3.1.1.32
   H2O + phosphatidylethanolamine ditetradec-7-enoyl -> H+ + tetradecenoate + 2-Acyl-sn-glycero-3-phosphoethanolamine tetradec-7-enoyl  (cytosol)

148. 2-acyl-glycerophospho-glycerol acyltransferase (n-C14:1), EC 2.3.1.40
   ATP + H+ + tetradecenoate + 2-Acyl-sn-glycero-3-phosphoglycerol tetradec-7-enoyl -> PPi + AMP + Phosphatidylglycerol ditetradec-7-enoyl  (cytosol)

149. Phospholipase A2 (phosphatidylglycerol, n-C14:1) (periplasm), EC 3.1.1.4
   H2O + Phosphatidylglycerol ditetradec-7-enoyl -> H+ + tetradecenoate + 1-Acyl-sn-glycero-3-phosphoglycerol tetradec-7-enoyl  (cytosol)

150. fatty-acid-CoA ligase (tetradecenoate transport via vectoral Co-A coupling), EC 6.2.1.3
   ATP + CoA + H+ + tetradecenoate -> PPi + AMP + Tetradecenoyl-CoA  (cytosol)

151. Lysophospholipase L1 (2-acylglycerophosphoglycerol, n-C14:1) (periplasm), EC 3.1.1.5
   H2O + 1-Acyl-sn-glycero-3-phosphoglycerol tetradec-7-enoyl -> H+ + Glycerophosphoglycerol + tetradecenoate  (cytosol)

152. Lysophospholipase L2 (2-acylglycerophosphoethanolamine, n-C14:1), EC 3.1.1.5
   H2O + 2-Acyl-sn-glycero-3-phosphoethanolamine tetradec-7-enoyl -> H+ + Glycerophosphoethanolamine + tetradecenoate  (cytosol)

153. Phospholipase A2 (phosphatidylethanolamine, n-C14:1) (periplasm), EC 3.1.1.4
   H2O + phosphatidylethanolamine ditetradec-7-enoyl -> H+ + tetradecenoate + 1-Acyl-sn-glycero-3-phosphoethanolamine tetradec-7-enoyl  (cytosol)

154. Lysophospholipase L1 (2-acylglycerophosphoethanolamine, n-C14:1) (periplasm), EC 3.1.1.5
   H2O + 1-Acyl-sn-glycero-3-phosphoethanolamine tetradec-7-enoyl -> H+ + Glycerophosphoethanolamine + tetradecenoate  (cytosol)

155. Phosphatidylserine decarboxylase (n-C14:1), EC 4.1.1.65
   2 H+ + phosphatidylserine ditetradec-7-enoyl <-> CO2 + phosphatidylethanolamine ditetradec-7-enoyl  (cytosol)

156. Lysophospholipase L2 (2-acylglycerophosphoglycerol, n-C14:1), EC 3.1.1.5
   H2O + 2-Acyl-sn-glycero-3-phosphoglycerol tetradec-7-enoyl -> H+ + Glycerophosphoglycerol + tetradecenoate  (cytosol)

157. Phosphatidylglycerol synthase (n-C16:0), EC 2.7.8.5
   Glycerol-3-phosphate + CDP-1,2-dihexadecanoylglycerol -> CMP + Phosphatidylglycerophosphate dihexadecanoyl  (cytosol)

158. phosphatidylglycerol phosphate phosphatase (n-C16:0), EC 3.1.3.27
   H2O + Phosphatidylglycerophosphate dihexadecanoyl -> Phosphate + H+ + Phosphatidylglycerol dihexadecanoyl  (cytosol)

159. Phospholipase A1 (phosphatidylglycerol, n-C16:0) (periplasm), EC 3.1.1.32
   H2O + Phosphatidylglycerol dihexadecanoyl -> H+ + Palmitate + 2-Acyl-sn-glycero-3-phosphoglycerol hexadecanoyl  (cytosol)

160. 2-acyl-glycerophospho-ethanolamine acyltransferase (n-C16:0), EC 2.3.1.40
   ATP + H+ + Palmitate + 2-Acyl-sn-glycero-3-phosphoethanolamine (n-C16:0) -> PPi + AMP + phosphatidylethanolamine dihexadecanoyl  (cytosol)

161. Phospholipase A1 (phosphatidylethanolamine, n-C16:0) (periplasm), EC 3.1.1.32
   H2O + phosphatidylethanolamine dihexadecanoyl -> H+ + Palmitate + 2-Acyl-sn-glycero-3-phosphoethanolamine (n-C16:0)  (cytosol)

162. 2-acyl-glycerophospho-glycerol acyltransferase (n-C16:0), EC 2.3.1.40
   ATP + H+ + Palmitate + 2-Acyl-sn-glycero-3-phosphoglycerol hexadecanoyl -> PPi + AMP + Phosphatidylglycerol dihexadecanoyl  (cytosol)

163. Phospholipase A2 (phosphatidylglycerol, n-C16:0) (periplasm), EC 3.1.1.4
   H2O + Phosphatidylglycerol dihexadecanoyl -> H+ + Palmitate + 1-Acyl-sn-glycero-3-phosphoglycerol hexadecanoyl  (cytosol)

164. Lysophospholipase L1 (2-acylglycerophosphoglycerol, n-C16:0) (periplasm), EC 3.1.1.5
   H2O + 1-Acyl-sn-glycero-3-phosphoglycerol hexadecanoyl -> H+ + Palmitate + Glycerophosphoglycerol  (cytosol)

165. Lysophospholipase L2 (2-acylglycerophosphoethanolamine, n-C16:0), EC 3.1.1.5
   H2O + 2-Acyl-sn-glycero-3-phosphoethanolamine (n-C16:0) -> H+ + Palmitate + Glycerophosphoethanolamine  (cytosol)

166. Phospholipase A2 (phosphatidylethanolamine, n-C16:0) (periplasm), EC 3.1.1.4
   H2O + phosphatidylethanolamine dihexadecanoyl -> H+ + Palmitate + 1-Acyl-sn-glycero-3-phosphoethanolamine hexadecanoyl  (cytosol)

167. Lysophospholipase L1 (2-acylglycerophosphoethanolamine, n-C16:0) (periplasm), EC 3.1.1.5
   H2O + 1-Acyl-sn-glycero-3-phosphoethanolamine hexadecanoyl -> H+ + Palmitate + Glycerophosphoethanolamine  (cytosol)

168. Phosphatidylserine decarboxylase (n-C16:0), EC 4.1.1.65
   2 H+ + phosphatidylserine dihexadecanoyl <-> CO2 + phosphatidylethanolamine dihexadecanoyl  (cytosol)

169. Lysophospholipase L2 (2-acylglycerophosphoglycerol, n-C16:0), EC 3.1.1.5
   H2O + 2-Acyl-sn-glycero-3-phosphoglycerol hexadecanoyl -> H+ + Palmitate + Glycerophosphoglycerol  (cytosol)

170. Phosphatidylglycerol synthase (n-C16:1), EC 2.7.8.5
   Glycerol-3-phosphate + CDP-1,2-dihexadec-9-enoylglycerol <-> CMP + Phosphatidylglycerophosphate dihexadec-9-enoyl  (cytosol)

171. phosphatidylglycerol phosphate phosphatase (n-C16:1), EC 3.1.3.27
   H2O + Phosphatidylglycerophosphate dihexadec-9-enoyl -> Phosphate + H+ + Phosphatidylglycerol dihexadec-9-enoyl  (cytosol)

172. cyclopropane fatty acid synthase (Phosphatidylglycerol, n-C16:0), EC 2.1.1.79
   2 S-Adenosyl-L-methionine + Phosphatidylglycerol dihexadec-9-enoyl -> 2 S-Adenosyl-homocysteine + 2 H+ + cyclopropane phosphatidylglycerol dihexadec-9,10-cyclo-anoyl  (cytosol)

173. Phospholipase A1 (phosphatidylglycerol, n-C16:1) (periplasm), EC 3.1.1.32
   H2O + Phosphatidylglycerol dihexadec-9-enoyl -> H+ + hexadecenoate + 2-Acyl-sn-glycero-3-phosphoglycerol hexadec-9-enoyl  (cytosol)

174. 2-acyl-glycerophospho-ethanolamine acyltransferase (n-C16:1), EC 2.3.1.40
   ATP + H+ + hexadecenoate + 2-Acyl-sn-glycero-3-phosphoethanolamine hexadec-9-enoyl -> PPi + AMP + phosphatidylethanolamine dihexadec-9enoyl  (cytosol)

175. cyclopropane fatty acid synthase (Phosphatidylethanolamine, n-C16:0), EC 2.1.1.79
   2 S-Adenosyl-L-methionine + phosphatidylethanolamine dihexadec-9enoyl -> 2 S-Adenosyl-homocysteine + 3 H+ + cyclopropane phosphatidylethanolamine dihexadec-9,10-cyclo-anoyl  (cytosol)

176. Phospholipase A1 (phosphatidylethanolamine, n-C16:1) (periplasm), EC 3.1.1.32
   H2O + phosphatidylethanolamine dihexadec-9enoyl -> H+ + hexadecenoate + 2-Acyl-sn-glycero-3-phosphoethanolamine hexadec-9-enoyl  (cytosol)

177. 2-acyl-glycerophospho-glycerol acyltransferase (n-C16:1), EC 2.3.1.40
   ATP + H+ + hexadecenoate + 2-Acyl-sn-glycero-3-phosphoglycerol hexadec-9-enoyl -> PPi + AMP + Phosphatidylglycerol dihexadec-9-enoyl  (cytosol)

178. Phospholipase A2 (phosphatidylglycerol, n-C16:1) (periplasm), EC 3.1.1.4
   H2O + Phosphatidylglycerol dihexadec-9-enoyl -> H+ + hexadecenoate + 1-Acyl-sn-glycero-3-phosphoglycerol hexadec-9-enoyl  (cytosol)

179. fatty-acid-CoA ligase (hexadecenoate transport via vectoral Co-A coupling), EC 6.2.1.3
   ATP + CoA + H+ + hexadecenoate -> PPi + AMP + Hexadecenoyl-CoA  (cytosol)

180. Lysophospholipase L1 (2-acylglycerophosphoglycerol, n-C16:1) (periplasm), EC 3.1.1.5
   H2O + 1-Acyl-sn-glycero-3-phosphoglycerol hexadec-9-enoyl -> H+ + Glycerophosphoglycerol + hexadecenoate  (cytosol)

181. Lysophospholipase L2 (2-acylglycerophosphoethanolamine, n-C16:1), EC 3.1.1.5
   H2O + 2-Acyl-sn-glycero-3-phosphoethanolamine hexadec-9-enoyl -> H+ + Glycerophosphoethanolamine + hexadecenoate  (cytosol)

182. Phospholipase A2 (phosphatidylethanolamine, n-C16:1) (periplasm), EC 3.1.1.4
   H2O + phosphatidylethanolamine dihexadec-9enoyl -> H+ + hexadecenoate + 1-Acyl-sn-glycero-3-phosphoethanolamine hexadec-9-enoyl  (cytosol)